Pathway: Phosphotransferase system (PTS) - Mycolicibacterium alvei
KEGG pathway malv02060
Organism: Mycolicibacterium alvei (Prokaryotes > Bacteria > Actinomycetota > Mycolicibacterium)
Projected from a reference pathway through KEGG orthologs, so not all of it need apply to this organism.
Only part of this genome's gene assignments is listed here.
Class: Environmental Information Processing > Membrane transport

The phosphoenolpyruvate (PEP)-dependent phosphotransferase system (PTS) is a major mechanism used by bacteria for uptake of carbohydrates, particularly hexoses, hexitols, and disaccharides, where the source of energy is from PEP. The PTS consists of two general components, enzyme I (EI) and histidine phosphocarrier protein (HPr), and of membrane-bound sugar specific permeases (enzymes II). Each enzyme II (EII) complex consists of one or two hydrophobic integral membrane domains (domains C and D) and two hydrophilic domains (domains A and B). EII complexes may exist as distinct proteins or as a single multidomain protein. The PTS catalyzes the uptake of carbohydrates and their conversion into their respective phosphoesters during transport. There are four successive phosphoryl transfers in the PTS. Initial autophosphorylation of EI, using PEP as a substrate, is followed by transfer of the phosphoryl group from EI to HPr. EIIA catalyzes the self-phosphoryl transfer from HPr after which the phosphoryl group is transferred to histidine or cysteine residues of EIIB. The sugar is transported through the membrane-bound EIIC and is phosphorylated by the appropriate sugar-specific EIIB.

## Interactions and regulation (reference wiring, genes placed by orthology)
* ptsI activates MALV_34400 [ptsH] by phosphorylation.
* MALV_34400 [ptsH] activates MALV_17740 [crr] and MALV_17750 [nagE] by phosphorylation.
* MALV_17740 [crr] is linked to D-Glucose 6-phosphate (relation type not given).
* MALV_17750 [nagE] is linked to N-Acetyl-D-glucosamine 6-phosphate (relation type not given).
* MALV_17740 [crr] is linked to Maltose 6'-phosphate/D-Glucose 6-phosphate (relation type not given).
* MALV_17740 [crr] is linked to Arbutin 6-phosphate/Salicin 6-phosphate/6-Phospho-beta-D-glucosyl-(1,4)-D-glucose (relation type not given).
* MALV_17740 [crr] is linked to N-Acetylmuramic acid 6-phosphate (relation type not given).
* MALV_17740 [crr] is linked to alpha,alpha'-Trehalose 6-phosphate (relation type not given).
* MALV_34400 [ptsH] activates MALV_34390 [fruA] by phosphorylation.
* D-Glucose is linked to MALV_17740 [crr] (relation type not given).
* MALV_34380 [fruK] is linked to beta-D-Fructose 1,6-bisphosphate (relation type not given).
* N-Acetyl-D-glucosamine is linked to MALV_17750 [nagE] (relation type not given).
* Maltose/D-Glucose is linked to MALV_17740 [crr] (relation type not given).
* Arbutin/Salicin/Cellobiose is linked to MALV_17740 [crr] (relation type not given).
* alpha,alpha-Trehalose is linked to MALV_17740 [crr] (relation type not given).
* N-Acetylmuramate is linked to MALV_17740 [crr] (relation type not given).

## Genes
* MALV_34380: 1-phosphofructokinase [K00882; EC 2.7.1.56]
* MALV_34390: PTS lactose transporter subunit IIC [K02770; EC 2.7.1.202]
* MALV_17740: sugar PTS system EIIA component [K02777; EC 2.7.1.-]
* MALV_34400: phosphocarrier protein HPr [K02784]
* MALV_17750: PTS glucose transporter subunit IIBC [K02804; EC 2.7.1.193]
* ptsI (MALV_34360): phosphoenolpyruvate-protein phosphotransferase [K08483; EC 2.7.3.9]
